Riboflavin biosynthesis in Pedobacter nyackensis

Class: Cofactor biosynthesis. Proteins placed by automatic annotation (unreviewed entries).

Sub-pathway: 2-hydroxy-3-oxobutyl phosphate from D-ribulose 5-phosphate
Step 1 of 1: 3,4-dihydroxy-2-butanone-4-phosphate synthase (EC 4.1.99.12); GTP cyclohydrolase II (EC 3.5.4.25). Genes: ribBA (SAMN04488101_10527, A0A1W2CX51)
  D-ribulose 5-phosphate = (2S)-2-hydroxy-3-oxobutyl phosphate + formate + H(+) [RHEA:18457]
  GTP + 4 H2O = 2,5-diamino-6-hydroxy-4-(5-phosphoribosylamino)-pyrimidine + formate + 2 phosphate + 3 H(+) [RHEA:23704]

Sub-pathway: 5-amino-6-(D-ribitylamino)uracil from GTP
Step 2 of 4: diaminohydroxyphosphoribosylaminopyrimidine deaminase (EC 3.5.4.26); 5-amino-6-(5-phosphoribosylamino)uracil reductase (EC 1.1.1.193). Genes: SAMN04488101_10660 (A0A1W2DAW1)
  2,5-diamino-6-hydroxy-4-(5-phosphoribosylamino)-pyrimidine + H2O + H(+) = 5-amino-6-(5-phospho-D-ribosylamino)uracil + NH4(+) [RHEA:21868]
  5-amino-6-(5-phospho-D-ribitylamino)uracil + NADP(+) = 5-amino-6-(5-phospho-D-ribosylamino)uracil + NADPH + H(+) [RHEA:17845]

Sub-pathway: riboflavin from 2-hydroxy-3-oxobutyl phosphate and 5-amino-6-(D-ribitylamino)uracil
Step 1 of 2: 6,7-dimethyl-8-ribityllumazine synthase (EC 2.5.1.78). Genes: ribH (SAMN04488101_102158, A0A1W2B6U8)
  (2S)-2-hydroxy-3-oxobutyl phosphate + 5-amino-6-(D-ribitylamino)uracil = 6,7-dimethyl-8-(1-D-ribityl)lumazine + phosphate + 2 H2O + H(+) [RHEA:26152]
